Organism: Homo sapiens

Predicted complexes listed under this subunit:
1. [this subunit], PRKD2 [hu.MAP, hu.MAP2]

Subunit: PRKD3